Organism: Bondarzewia mesenterica. Proteins placed by automatic annotation (unreviewed entries).

Sub-pathway: UDP-alpha-D-xylose from UDP-alpha-D-glucuronate
Step 1 of 1: UDP-glucuronate decarboxylase (EC 4.1.1.35). Genes: EW146_g1044 (A0A4V3XG67)
  UDP-alpha-D-glucuronate + H(+) = UDP-alpha-D-xylose + CO2 [RHEA:23916]

Pathway: UDP-alpha-D-xylose biosynthesis (nucleotide-sugar biosynthesis) in Bondarzewia mesenterica.
